One subsystem of Gut microbiome atlas model msp_0850, a genome-scale metabolic model of unclassified Clostridiales 5 (metagenomic species pangenome msp_0850): 6 reactions.
The model file names no subsystems; reactions are grouped by the subsystem or pathway that their identifiers have in BiGG, VMH, KEGG or MetaCyc, so a group may be only a fragment of its pathway.

1. ATP:D-glucose 6-phosphotransferase, EC 2.7.1.1, 2.7.1.2
   ATP + D-Glucose -> ADP + D-glucose-6-phosphate  (cytosol)

2. 1D-myo-inositol-3-phosphate lyase (isomerizing), EC 5.5.1.4
   D-glucose-6-phosphate <-> Inositol 3-phosphate  (cytosol)

3. 1D-myo-Inositol 3-phosphate phosphahydrolase, EC 3.1.3.25
   H2O + Inositol 3-phosphate -> Phosphate + H+ + L-Inositol  (cytosol)

4. myo-Inositol:NAD+ 2-oxidoreductase, EC 1.1.1.18
   NADH + H+ + 2-Inosose -> NAD + L-Inositol  (cytosol)

5. dTTP:alpha-D-glucose-1-phosphate thymidylyltransferase, EC 2.7.7.24, 2.7.7.33
   Glucose-1-phosphate + TTP <-> PPi + dTDPglucose  (cytosol)

6. dTDPglucose 4,6-hydro-lyase, EC 4.2.1.46
   dTDPglucose -> H2O + dTDP-4-oxo-6-deoxy-D-glucose  (cytosol)

Subsystem: Streptomycin biosynthesis